One subsystem of EMBL GEMs bacterium 2013Ark19i 2013Arg14, a genome-scale metabolic model of bacterium 2013Ark19i 2013Arg14: 12 reactions and 5 genes.
The model file names no subsystems; reactions are grouped by the subsystem or pathway that their identifiers have in BiGG, VMH, KEGG or MetaCyc, so a group may be only a fragment of its pathway.

1. Formate-tetrahydrofolate ligase, EC 6.3.4.3
   ATP + Formate + 5,6,7,8-Tetrahydrofolate => 10-Formyltetrahydrofolate + ADP + Phosphate  (cytosol)
   Genes: WP_092400963.1

2. Methenyltetrahydrofolate cyclohydrolase, EC 3.5.4.9
   H2O + 5,10-Methenyltetrahydrofolate <=> 10-Formyltetrahydrofolate + H+  (cytosol)
   Genes: WP_092400963.1

3. Glycolaldehyde dehydrogenase, EC 1.2.1.21
   Glycolaldehyde + H2O + NAD+ => Glycolate + 2 H+ + NADH  (cytosol)

4. Glycine Cleavage System, EC 2.1.2.10
   Glycine + NAD+ + 5,6,7,8-Tetrahydrofolate => CO2 + 5,10-Methylenetetrahydrofolate + NADH + Ammonium  (cytosol)

5. Methylenetetrahydrofolate dehydrogenase (NADP), EC 1.5.1.5
   5,10-Methylenetetrahydrofolate + NADP+ <=> 5,10-Methenyltetrahydrofolate + NADPH  (cytosol)
   Genes: WP_092400963.1

6. Tetrahydrofolate aminomethyltransferase, EC 2.1.2.10
   H2O + 5,10-Methenyltetrahydrofolate => 5-Formyltetrahydrofolate + H+  (cytosol)
   Genes: WP_092460241.1

7. Aminomethyltransferase, EC 2.1.2.10
   5-Formyltetrahydrofolate + H+ => H2O + 5,10-Methenyltetrahydrofolate  (cytosol)

8. Methylenetetrahydrofolate dehydrogenase  NAD, EC 1.5.1.15
   5,10-Methylenetetrahydrofolate + NAD+ => 5,10-Methenyltetrahydrofolate + NADH  (cytosol)
   Genes: WP_092400963.1

9. 2-amino-4-hydroxy-6-hydroxymethyldihydropteridine diphosphokinase
   ATP + 2 Amino 4 hydroxy 6 hydroxymethyl 7 8 dihydropteridine => AMP + H+ + 2 Amino 4 hydroxy 6 hydroxymethyl 7 8 dihydropteridine diphosphate  (cytosol)
   Genes: WP_092403436.1

10. Dihydropteroate synthase, EC 2.5.1.15
   4-Aminobenzoate + 2 Amino 4 hydroxy 6 hydroxymethyl 7 8 dihydropteridine diphosphate => Dihydropteroate + Diphosphate  (cytosol)
   Genes: WP_092401650.1

11. Dihydrofolate reductase
   7,8-Dihydrofolate + NADP+ <=> NADPH + Folate  (cytosol)
   Genes: WP_092402519.1

12. Folate reductase, EC 1.5.1.3
   NADPH + Folate => 7,8-Dihydrofolate + NADP+  (cytosol)
   Genes: WP_092402519.1

Subsystem: Folate Metabolism